Pathway: Pyruvate metabolism - Serinus canaria (common canary)
KEGG pathway scan00620
Organism: Serinus canaria (common canary) (Eukaryotes > Animals > Birds > Passeriformes)
Genes are placed on KEGG's reference pathway by orthology. The organism may not use every step.
Class: Metabolism > Carbohydrate metabolism

## Pyruvate oxidation, pyruvate => acetyl-CoA (module M00307, complete in this genome)
Step 1: Pyruvate + Thiamin diphosphate => 2-(alpha-Hydroxyethyl)thiamine diphosphate. Pyruvate + Thiamin diphosphate <=> 2-(alpha-Hydroxyethyl)thiamine diphosphate + CO2 (R00014, EC 1.2.4.1). Catalysed by pyruvate dehydrogenase E1 component subunit alpha: PDHA1 (103815841); pyruvate dehydrogenase E1 component subunit beta: PDHB (103817192).
Step 2: 2-(alpha-Hydroxyethyl)thiamine diphosphate + Enzyme N6-(lipoyl)lysine <=> [Dihydrolipoyllysine-residue acetyltransferase] S-acetyldihydrolipoyllysine + Thiamin diphosphate (R03270, EC 1.2.4.1). Catalysed by pyruvate dehydrogenase E1 component subunit alpha: PDHA1; pyruvate dehydrogenase E1 component subunit beta: PDHB.
Step 3: [Dihydrolipoyllysine-residue acetyltransferase] S-acetyldihydrolipoyllysine <=> Acetyl-CoA + Enzyme N6-(dihydrolipoyl)lysine. Acetyl-CoA + Enzyme N6-(dihydrolipoyl)lysine <=> CoA + [Dihydrolipoyllysine-residue acetyltransferase] S-acetyldihydrolipoyllysine (R02569, EC 2.3.1.12). Catalysed by pyruvate dehydrogenase E2 component (dihydrolipoyllysine-residue acetyltransferase): DLAT (103823027).
Alternative to steps 1-3: Pyruvate => Acetyl-CoA. Pyruvate + CoA + NAD+ <=> Acetyl-CoA + CO2 + NADH + H+ (R00209, EC 1.2.1.104). Catalysed by pyruvate dehydrogenase E1 component subunit alpha: PDHA1; pyruvate dehydrogenase E1 component subunit beta: PDHB; dihydrolipoyl dehydrogenase: DLD (103813719); pyruvate dehydrogenase E2 component (dihydrolipoyllysine-residue acetyltransferase): DLAT.
Step 4: Enzyme N6-(dihydrolipoyl)lysine <=> Enzyme N6-(lipoyl)lysine. Enzyme N6-(dihydrolipoyl)lysine + NAD+ <=> Enzyme N6-(lipoyl)lysine + NADH + H+ (R07618, EC 1.8.1.4). Catalysed by dihydrolipoyl dehydrogenase: DLD.

## Further reactions
(S)-Malate <=> Pyruvate + CO2. (S)-Malate + NADP+ <=> Pyruvate + CO2 + NADPH + H+ (R00216, EC 1.1.1.40). Catalysed by malate dehydrogenase (oxaloacetate-decarboxylating)(NADP+): ME1 (103819530), ME3 (103827245).
Oxaloacetate <=> (S)-Malate. (S)-Malate + NAD+ <=> Oxaloacetate + NADH + H+ (R00342, EC 1.1.1.37). Catalysed by malate dehydrogenase: MDH1 (103821392); malate dehydrogenase: MDH2 (103820076).
Phosphoenolpyruvate => Pyruvate. ATP + Pyruvate <=> ADP + Phosphoenolpyruvate (R00200, EC 2.7.1.40). Catalysed by pyruvate kinase: PKM (103815943).
Acetyl phosphate => Acetate. Acetyl phosphate + H2O <=> Acetate + Orthophosphate (R00317, EC 3.6.1.7). Catalysed by acylphosphatase: ACYP2 (103819325), ACYP1 (103826522).
Acetyl-CoA => Acetate. Acetyl-CoA + H2O <=> CoA + Acetate (R00227, EC 3.1.2.1). Catalysed by acetyl-CoA hydrolase: ACOT12 (103823057).
Acetate <=> Acetyl adenylate. ATP + Acetate <=> Diphosphate + Acetyl adenylate (R00316, EC 6.2.1.1). Catalysed by acetyl-CoA synthetase: ACSS2 (103818596), ACSS1 (103821380), 103826530.
Acetyl adenylate <=> Acetyl-CoA. Acetyl adenylate + CoA <=> AMP + Acetyl-CoA (R00236, EC 6.2.1.1). Catalysed by acetyl-CoA synthetase: ACSS2, ACSS1, 103826530.
Acetyl-CoA => Acetoacetyl-CoA. 2 Acetyl-CoA <=> CoA + Acetoacetyl-CoA (R00238, EC 2.3.1.9). Catalysed by acetyl-CoA C-acetyltransferase: ACAT2 (103820614), ACAT1 (103827296).
(S)-Malate <=> Pyruvate. (S)-Malate + NAD+ <=> Pyruvate + CO2 + NADH + H+ (R00214, EC 1.1.1.38). Catalysed by malate dehydrogenase (oxaloacetate-decarboxylating): ME2 (103824891).
Acetyl-CoA => Malonyl-CoA. ATP + Acetyl-CoA + HCO3- <=> ADP + Orthophosphate + Malonyl-CoA (R00742, EC 6.4.1.2). Catalysed by acetyl-CoA carboxylase / biotin carboxylase 2: ACACB (103818295); acetyl-CoA carboxylase / biotin carboxylase 1: ACACA (103820345).
(R)-Lactate => Pyruvate. (R)-Lactate + 2 Ferricytochrome c <=> Pyruvate + 2 Ferrocytochrome c + 2 H+ (R00197, EC 1.1.2.4). Catalysed by D-lactate dehydrogenase (cytochrome): LDHD (103816824).
Phosphoenolpyruvate => Pyruvate. Nucleoside triphosphate + Pyruvate <=> NDP + Phosphoenolpyruvate (R02320, EC 2.7.1.40). Catalysed by pyruvate kinase: PKM.
Oxaloacetate <=> Phosphoenolpyruvate. GTP + Oxaloacetate <=> GDP + Phosphoenolpyruvate + CO2 (R00431, EC 4.1.1.32). Catalysed by phosphoenolpyruvate carboxykinase (GTP): PCK1 (103818749).
Oxaloacetate <=> Phosphoenolpyruvate. ITP + Oxaloacetate <=> IDP + Phosphoenolpyruvate + CO2 (R00726, EC 4.1.1.32). Catalysed by phosphoenolpyruvate carboxykinase (GTP): PCK1.
(S)-Malate <=> Fumarate. (S)-Malate <=> Fumarate + H2O (R01082, EC 4.2.1.2). Catalysed by fumarate hydratase, class II: FH (103815538).
(S)-Lactate <=> Pyruvate. (S)-Lactate + NAD+ <=> Pyruvate + NADH + H+ (R00703, EC 1.1.1.27). Catalysed by L-lactate dehydrogenase: LDHB (103819574), 103826768.
Ethanol <=> Acetaldehyde. Ethanol + NADP+ <=> Acetaldehyde + NADPH + H+ (R00746, EC 1.1.1.2). Catalysed by alcohol dehydrogenase (NADP+): AKR1A1 (103814983).
Acetaldehyde <=> Acetate. Acetaldehyde + NAD+ + H2O <=> Acetate + NADH + H+ (R00710, EC 1.2.1.3). Catalysed by aldehyde dehydrogenase (NAD+): ALDH2 (103818306), 103820318, 103825293; aldehyde dehydrogenase family 9 member A1: ALDH9A1 (103823370); aldehyde dehydrogenase family 7 member A1: ALDH7A1 (103821480).
Ethanol <=> Acetaldehyde. Ethanol + NAD+ <=> Acetaldehyde + NADH + H+ (R00754, EC 1.1.1.1). Catalysed by S-(hydroxymethyl)glutathione dehydrogenase / alcohol dehydrogenase: 103826034; alcohol dehydrogenase 1/7: 103826032, 103826033, 115483835.
(R)-S-Lactoylglutathione => (R)-Lactate. (R)-S-Lactoylglutathione + H2O <=> Glutathione + (R)-Lactate (R01736, EC 3.1.2.6). Catalysed by hydroxyacylglutathione hydrolase: HAGH (103817575).
(R)-S-Lactoylglutathione <=> Methylglyoxal. (R)-S-Lactoylglutathione <=> Glutathione + Methylglyoxal (R02530, EC 4.4.1.5). Catalysed by lactoylglutathione lyase: GLO1 (103818009).

## Compounds on the reference map, across all species
Pyruvate; Acetyl-CoA; Acetate; Oxaloacetate; Succinate; Formate; Thiamin diphosphate; Phosphoenolpyruvate; Malonyl-CoA; Acetaldehyde; Fumarate; (S)-Malate; (S)-Lactate; Acetyl phosphate; (R)-Lactate; Acetoacetyl-CoA; (S)-Lactaldehyde; Ethanol; Methylglyoxal; (R)-Lactaldehyde; (R)-2-Hydroxybutane-1,2,4-tricarboxylate; (R)-2-Ethylmalate; alpha-Isopropylmalate; Acetylenedicarboxylate; (R)-S-Lactoylglutathione; 2-Hydroxyethylenedicarboxylate; 2-(alpha-Hydroxyethyl)thiamine diphosphate; Acetyl adenylate; 2-Propylmalate; Enzyme N6-(lipoyl)lysine; Enzyme N6-(dihydrolipoyl)lysine; [Dihydrolipoyllysine-residue acetyltransferase] S-acetyldihydrolipoyllysine

## Modules complete in this genome
Pyruvate oxidation, pyruvate => acetyl-CoA (M00307)

## Related pathways
Glycolysis / Gluconeogenesis; Citrate cycle (TCA cycle); Fatty acid biosynthesis; Alanine, aspartate and glutamate metabolism; Glycine, serine and threonine metabolism; Valine, leucine and isoleucine biosynthesis; Glyoxylate and dicarboxylate metabolism; Propanoate metabolism; Butanoate metabolism; Nicotinate and nicotinamide metabolism
